Organism: Schizosaccharomyces pombe

Inferred computationally, by protein orthology, from the curated human pathway; names of forms and residue numbers follow that pathway's proteins.

Steps:

(1) MUS81 binds EME1, EME2
Equation: EME1 + 2 MUS81 => MUS81:EME1, (MUS81:EME2)
Takes place in: nucleoplasm
Where:
  MUS81:EME1, (MUS81:EME2) = any of MUS81:EME1, MUS81:EME2
  MUS81:EME1 = complex of EME1, MUS81
  MUS81:EME2 = complex of eme1, MUS81
PMID: 12721304, 17289582, 12686547

Members (2): eme1, mus81

Pathway: Resolution of D-loop Structures through Holliday Junction Intermediates
Reactome R-SPO-5693568

Part of: Resolution of D-Loop Structures

PMID: 24509834, 24831703, 29608566, 14685245, 24076221, 14527420, 23754376, 24371268, 19596236, 22645308, 23509288